Gluconeogenesis in Natranaeroarchaeum sulfidigenes AArc-S

Genome GCF_017094485.1 (Euryarchaeota); 3 of 6 orthologous groups present.

- PpsA, Phosphoenolpyruvate synthase/pyruvate phosphate dikinase (COG0574; EC 2.7.9.1;EC 2.7.9.2): AArcS_RS10150 (WP_238477302.1, 780 aa)
- Fbp, Fructose-1,6-bisphosphatase (COG0158; EC 3.1.3.11): AArcS_RS02715 (WP_238479964.1, 294 aa), AArcS_RS03070 (WP_238478957.1, 283 aa)
- SuhB, Archaeal fructose-1,6-bisphosphatase (COG0483; EC 3.1.3.11): AArcS_RS02940 (WP_238478932.1, 261 aa), AArcS_RS08740 (WP_238477040.1, 273 aa)
Not found in this genome: PckA (COG1866), PckG (COG1274), FbpC (COG3855)
